Target: SLC17A9
Organism: Homo sapiens
Evidence: text mining, prediction, high-throughput screens or automatic expansion of pathway diagrams; not curated as such by hand
Identifier: Q9BYT1
Protein name: Voltage-gated purine nucleotide uniporter SLC17A9

Text-mined or predicted regulation:
Transcription factors without a cited paper, each regulates transcription of SLC17A9: BHLHE22, CEBPD, CUX1, ETV4, HBP1, MYB, PRDM14, SOX13, TCF3, ZEB1, ZKSCAN1 [ReMap, DoRothEA confidence D]; CEBPA, CTCF, E2F4, ESR1, ETS1, HNF4A, SOX2, STAT1, TFAP2C [PAZAR, DoRothEA confidence D]; E2F6, EP300, MAX, TAL1, USF1 [ENCODE-distal]; EBF1, ESRRA, FOXA2 [ENCODE-proximal]; EGR1 [ENCODE-distal, PAZAR, DoRothEA confidence D]; FOXA1 [ENCODE-proximal, PAZAR, DoRothEA confidence D]; MYC [ENCODE-distal, ENCODE-proximal]; SPI1 [ARACNe-GTEx, PAZAR, DoRothEA confidence D]